One subsystem of AGORA2 Helicobacter canadensis MIT 98 5491, a genome-scale metabolic model of Helicobacter canadensis MIT 98 5491, version 2.01: 10 reactions and 14 genes.
Reactions are grouped by the subsystem they have in other AGORA2 strains.

reaction | equation | compartment | EC | gene rule | PMID
Carbamoyl-Phosphate Synthase (Glutamine-Hydrolysing) | 2 ATP + L-glutamine + H2O + Bicarbonate => 2 ADP + Carbamoyl phosphate + L-glutamate + 2 H+ + phosphate | cytoplasm | 6.3.5.5 | 537970.9.1464_1.peg or 537970.9.1607_4.peg | -
aspartate carbamoyltransferase | L-aspartate + Carbamoyl phosphate => N-Carbamoyl-L-aspartate + H+ + phosphate | cytoplasm | 2.1.3.2 | 537970.9.1080_5.peg | -
Dihydroorotase | (S)-dihydroorotate + H2O <=> N-Carbamoyl-L-aspartate + H+ | cytoplasm | 3.5.2.3 | 537970.9.830_6.peg | -
CTP Synthase (Glutamine) | ATP + L-glutamine + H2O + UTP => ADP + CTP + L-glutamate + 2 H+ + phosphate | cytoplasm | 6.3.4.2 | 537970.9.946_19.peg | -
dihydoorotic acid dehydrogenase (quinone8) | (S)-dihydroorotate + Ubiquinone-8 => Orotate + Ubiquinol-8 | cytoplasm | 1.3.5.2 | 537970.9.1485_12.peg | -
Orotidine-5-phosphate pyrophosphate phosphoribosyltransferase | Orotate + 5-Phospho-alpha-D-ribose 1-diphosphate => Orotidine 5-phosphate + Diphosphate | cytoplasm | 2.4.2.10 | 537970.9.86_13.peg | -
Orotidine-5-Phosphate Decarboxylase | H+ + Orotidine 5-phosphate => CO2 + UMP | cytoplasm | 4.1.1.23 | 537970.9.469_14.peg | -
dihydroorotic acid (menaquinone-8) | (S)-dihydroorotate + Menaquinone 8 => Menaquinol 8 + Orotate | cytoplasm | 1.3.5.2 | 537970.9.1485_12.peg | -
(S)-Dihydroorotateoxygen oxidoreductase | (S)-dihydroorotate + O2 => Hydrogen peroxide + Orotate | cytoplasm | 1.3.3.1 | 537970.15.peg.1485 | -
yUMP synthetase | alpha-D-Ribose 5-phosphate + uracil <=> H2O + Pseudouridine 5-phosphate | cytoplasm | 4.2.1.70 | (537970.15.peg.1162 and 537970.15.peg.858) or 537970.15.peg.925 or 537970.15.peg.1361 or 537970.15.peg.1515 | -

Subsystem: Pyrimidine synthesis